D-Amino acid metabolism - Triticum dicoccoides (wild emmer wheat)
KEGG pathway tdc00470
Organism: Triticum dicoccoides (wild emmer wheat) (Eukaryotes > Plants > Monocots > Grass family)
Genes are placed on KEGG's reference pathway by orthology. The organism may not use every step.
Class: Metabolism > Metabolism of other amino acids

## Reactions
- L-Serine <=> D-Serine (R00589, EC 5.1.1.18). Catalysed by serine racemase: 119356120.
- D-Cysteine => Pyruvate. D-Cysteine + H2O <=> Hydrogen sulfide + Ammonia + Pyruvate (R01874, EC 4.4.1.15). Catalysed by D-cysteine desulfhydrase: 119268736, 119276671, 119279395, 119303674, 119306513, 119323244.
- LL-2,6-Diaminoheptanedioate <=> meso-2,6-Diaminoheptanedioate (R02735, EC 5.1.1.7). Catalysed by diaminopimelate epimerase: 119299876, 119307750.
- meso-2,6-Diaminoheptanedioate => L-Lysine. meso-2,6-Diaminoheptanedioate <=> L-Lysine + CO2 (R00451, EC 4.1.1.20). Catalysed by diaminopimelate decarboxylase: 119315289, 119322740.
